Organism: Solanum tuberosum
Source: MapMan bin assignment (Mercator4 v7, UniTato)

Genes assigned to this bin (1):
- Soltu.DM.01G051890

MapMan bin: 18 > 1 > 1 > 6 > 5
Identifier: 18.1.1.6.5
Parent bin: Protein modification > glycosylation > N-linked glycosylation > complex N-glycan maturation
